MapMan bin: Vesicle trafficking > post-Golgi trafficking > vesicle tethering > Golgin-mediated tethering > golgin (GC2)
Species: Lonicera japonica
Database: MapMan bin assignment (PLAZA 5.0)
Identifier: 22.3.4.10.4
Parent bin: Vesicle trafficking > post-Golgi trafficking > vesicle tethering > Golgin-mediated tethering

Genes assigned to this bin (1):
- Lj9C421G3
